144184.3 (emmamglass/ProbioticsAndWomensHealth): Exchange and demand reactions
Organism: Corynebacterium afermentans subsp. lipophilum
48 reactions.

Boundary reactions, extracellular, both ways: Phosphate; L-Leucine; Mg; Trithionate; L-Valine; L-Proline; BIOT; Thiamin; Inosine; L-Methionine; Fe2+; Na+; Cl-; L-Phenylalanine; K+; Nitrate; Mn2+; Nicotinamide; Cytidine; Pyridoxol; L-Tyrosine; Folate; PAN; L-Tryptophan; Riboflavin; Co2+; D-Fructose; L-Histidine; Ca2+; H2O; H+; D-mannose-6-phosphate; Nitrite; Ubiquinol-8; L-Alanine; L-Arginine; L-Asparagine; L-Aspartate; L-Cysteine; L-Glutamine; L-Glutamate; Glycine; L-Isoleucine; L-Lysine; L-Serine; L-Threonine; D-Glucose.
Boundary reactions, cytosol, leaves the system: Biomass.